Organism: Pseudoalteromonas amylolytica. Proteins placed by automatic annotation (unreviewed entries).

Sub-pathway: (S)-malate from isocitrate
Step 2 of 2: malate synthase (EC 2.3.3.9). Genes: glcB (BET10_14135, A0A1S1MWZ9)
  glyoxylate + acetyl-CoA + H2O = (S)-malate + CoA + H(+) [RHEA:18181]

Pathway: glyoxylate cycle (carbohydrate metabolism) in Pseudoalteromonas amylolytica.
